DTDP-L-rhamnose biosynthesis in Shimia gijangensis

Class: Carbohydrate biosynthesis. Proteins placed by automatic annotation (unreviewed entries).

Member: dTDP-4-dehydrorhamnose 3,5-epimerase (EC 5.1.3.13). Genes: SAMN05444000_1144 (A0A1M6MKQ3)
  dTDP-4-dehydro-6-deoxy-alpha-D-glucose = dTDP-4-dehydro-beta-L-rhamnose [RHEA:16969]
Member: dTDP-4-dehydrorhamnose reductase (EC 1.1.1.133). Genes: SAMN05444000_1142 (A0A1M6MKR7)
  dTDP-beta-L-rhamnose + NADP(+) = dTDP-4-dehydro-beta-L-rhamnose + NADPH + H(+) [RHEA:21796]
